Lipoprotein biosynthesis (N-acyl transfer) in Rheinheimera lutimaris

Class: Protein modification. Proteins placed by automatic annotation (unreviewed entries).

Member: apolipoprotein N-acyltransferase (EC 2.3.1.269). Genes: lnt (HRH59_18355, A0A7Y5EKL5)
  N-terminal S-1,2-diacyl-sn-glyceryl-L-cysteinyl-[lipoprotein] + a glycerophospholipid = N-acyl-S-1,2-diacyl-sn-glyceryl-L-cysteinyl-[lipoprotein] + a 2-acyl-sn-glycero-3-phospholipid + H(+) [RHEA:48228]
